Butanoate metabolism in Leuconostoc gasicomitatum LMG 18811
Subsystem of KBase model GCF_000196855.1, a genome-scale metabolic model of Leuconostoc gasicomitatum LMG 18811. It holds 3 reactions and 2 genes.
The model file names no subsystems; reactions are grouped by the subsystem or pathway that their identifiers have in BiGG, VMH, KEGG or MetaCyc, so a group may be only a fragment of its pathway.

1. (R,R)-Butane-2,3-diol:NAD+ oxidoreductase, EC 1.1.1.4
   NAD + BDOH <-> NADH + H+ + ACTN  (cytosol)
   Genes: LEGAS_RS01015

2. Acetoin:NAD+ oxidoreductase, EC 1.1.1.-, 1.1.1.304, 1.1.1.5
   NAD + ACTN <-> NADH + H+ + DTYL  (cytosol)
   Genes: LEGAS_RS01015

3. rxn02527, EC 1.1.1.-
   NADH + H+ + Butanal <-> NAD + n-Butanol  (cytosol)
   Genes: LEGAS_RS04575

Genes: LEGAS_RS01015, LEGAS_RS04575